Organism: Eucalyptus grandis
Source: MapMan bin assignment (PLAZA 5.0)

Genes assigned to this bin (83):
Eucgr.A00049 Eucgr.A00293 Eucgr.A02054 Eucgr.A02056 Eucgr.C01607 Eucgr.C03080 Eucgr.C03125 Eucgr.C03141 Eucgr.F01935 Eucgr.F04289 Eucgr.F04291 Eucgr.F04294 Eucgr.G02981 Eucgr.H01363 Eucgr.H01642 Eucgr.H01643 Eucgr.H01648 Eucgr.H01649 Eucgr.H03274 Eucgr.K01465 Eucgr.K01467 Eucgr.K01470 Eucgr.L00407 Eucgr.L00412 Eucgr.L02564
Eucgr.L03402 LOC104414044 LOC104414070 LOC104414077 LOC104416508 LOC104416624 LOC104417141 LOC104418633 LOC104420279 LOC104424555 LOC104425238 LOC104425239 LOC104425540 LOC104425930 LOC104426043 LOC104427358 LOC104427364 LOC104427367 LOC104427371 LOC104427372 LOC104427373 LOC104427375 LOC104427378 LOC104427381 LOC104427735
LOC104428449 LOC104429559 LOC104429561 LOC104430479 LOC104431212 LOC104435444 LOC104435445 LOC104435446 LOC104437896 LOC104439296 LOC104440005 LOC104440013 LOC104440029 LOC104442507 LOC104446143 LOC104446147 LOC104447335 LOC104447342 LOC104448699 LOC104448973 LOC104449038 LOC104449039 LOC104450893 LOC104451717 LOC104451744
LOC104451749 LOC104452338 LOC104452342 LOC104452347 LOC104455878 LOC104456922 LOC104457233 LOC104457401

MapMan bin: Protein modification > phosphorylation > TKL protein kinase superfamily > protein kinase (WAK/WAKL)
Identifier: 18.4.1.25
Parent bin: Protein modification > phosphorylation > TKL protein kinase superfamily
